Organism: Avibacterium volantium. Proteins placed by automatic annotation (unreviewed entries).

Sub-pathway: (S)-dihydroorotate from bicarbonate
Step 1 of 3: carbamoyl-phosphate synthase (glutamine-hydrolyzing) (EC 6.3.5.5); glutaminase (EC 3.5.1.2). Genes: carA (NCTC3438_00172, A0A3S4KY55)
  hydrogencarbonate + L-glutamine + 2 ATP + H2O = carbamoyl phosphate + L-glutamate + 2 ADP + phosphate + 2 H(+) [RHEA:18633]
  L-glutamine + H2O = L-glutamate + NH4(+) [RHEA:15889]
Step 1 of 3: carbamoyl-phosphate synthase (glutamine-hydrolyzing) (EC 6.3.5.5); carbamoyl-phosphate synthase (ammonia) (EC 6.3.4.16). Genes: carB (NCTC3438_00171, A0A3S4HRN1)
  hydrogencarbonate + L-glutamine + 2 ATP + H2O = carbamoyl phosphate + L-glutamate + 2 ADP + phosphate + 2 H(+) [RHEA:18633]
  hydrogencarbonate + NH4(+) + 2 ATP = carbamoyl phosphate + 2 ADP + phosphate + 2 H(+) [RHEA:18029]

Sub-pathway: orotate from (S)-dihydroorotate (quinone route)
Step 1 of 1: dihydroorotate dehydrogenase (quinone) (EC 1.3.5.2). Genes: pyrD (NCTC3438_01404, A0A3S5DJB7)
  (S)-dihydroorotate + a quinone = orotate + a quinol [RHEA:30187]

Sub-pathway: UMP from orotate
Step 1 of 2: orotate phosphoribosyltransferase (EC 2.4.2.10). Genes: pyrE (NCTC3438_00200, A0A447SNL3)
  orotidine 5'-phosphate + diphosphate = orotate + 5-phospho-alpha-D-ribose 1-diphosphate [RHEA:10380]
Step 2 of 2: orotidine-5'-phosphate decarboxylase (EC 4.1.1.23). Genes: pyrF (NCTC3438_01109, A0A447SQM8)
  orotidine 5'-phosphate + H(+) = UMP + CO2 [RHEA:11596]

Pathway: UMP biosynthesis via de novo pathway (pyrimidine metabolism) in Avibacterium volantium.
